Lipoprotein biosynthesis (diacylglyceryl transfer) in Shewanella benthica KT99

Class: Protein modification. Proteins placed by automatic annotation (unreviewed entries).

Member: phosphatidylglycerol--prolipoprotein diacylglyceryl transferase (EC 2.5.1.145). Genes: lgt (KT99_19879, A9D0C4)
  L-cysteinyl-[prolipoprotein] + a 1,2-diacyl-sn-glycero-3-phospho-(1'-sn-glycerol) = an S-1,2-diacyl-sn-glyceryl-L-cysteinyl-[prolipoprotein] + sn-glycerol 1-phosphate + H(+) [RHEA:56712]
